Organism: Glycocaulis alkaliphilus 6B-8, genome GCF_004000605.1 (Alphaproteobacteria); 5 of 8 orthologous groups of one pathway present.

- UbiE, Ubiquinone/menaquinone biosynthesis C-methylase UbiE/MenG (COG2226): X907_RS01855 (WP_127565366.1, 259 aa), X907_RS02985 (WP_127565567.1, 250 aa), X907_RS03695 (WP_127565697.1, 385 aa), X907_RS04815 (WP_127565892.1, 307 aa), X907_RS04840 (WP_127565897.1, 223 aa), X907_RS06705 (WP_127566469.1, 239 aa), X907_RS09100 (WP_127567266.1, 237 aa), X907_RS11540 (WP_127568156.1, 313 aa)
- CypX, Cytochrome P450 (COG2124; EC 1.14.14.46): X907_RS06585 (WP_170175488.1, 458 aa)
- BioF, 7-keto-8-aminopelargonate synthetase (COG0156; EC 2.3.1.47): X907_RS08250 (WP_127566960.1, 404 aa), X907_RS09200 (WP_127567296.1, 400 aa)
- BioB, Biotin synthase (COG0502; EC 2.8.1.6): X907_RS01580 (WP_127565314.1, 325 aa)
- BirA2, Biotin-protein ligase (COG0340; EC 6.3.4.15): X907_RS08800 (WP_127567156.1, 244 aa)
Not found in this genome: BioW (COG1424), BioA (COG0161), BioD (COG0132)

Pathway or system: Biotin biosynthesis.
